UDP-alpha-D-glucuronate biosynthesis in Blastochloris viridis

Class: Nucleotide-sugar biosynthesis. Proteins placed by automatic annotation (unreviewed entries).

Sub-pathway: UDP-alpha-D-glucuronate from UDP-alpha-D-glucose
Step 1 of 1: UDP-glucose 6-dehydrogenase (EC 1.1.1.22). Genes: tuaD_2 (BVIRIDIS_21950, A0A0H5BPM2)
  UDP-alpha-D-glucose + 2 NAD(+) + H2O = UDP-alpha-D-glucuronate + 2 NADH + 3 H(+) [RHEA:23596]
